Pathway: Protein export - Staphylococcus muscae
KEGG pathway smus03060
Organism: Staphylococcus muscae (Prokaryotes > Bacteria > Bacilli > Staphylococcus)
The steps and any description are KEGG's general ones. This genome's genes are matched to them by orthology.
Only part of this genome's gene assignments is listed here.
Class: Genetic Information Processing > Folding, sorting and degradation

Genes:
  ffs (C7J88_07705): signal recognition particle 4.5S RNA [K01983]
  secA2 (C7J88_07590): accessory Sec system translocase SecA2 [K03070; EC 7.4.2.8]
  secA2 (C7J88_07645): accessory Sec system translocase SecA2 [K03070; EC 7.4.2.8]
  secA (C7J88_09205): preprotein translocase subunit SecA [K03070; EC 7.4.2.8]
  C7J88_08120: preprotein translocase subunit SecE [K03073]
  C7J88_07625: accessory Sec system protein translocase subunit SecY2 [K03076]
  lepB (C7J88_09160): signal peptidase I [K03100; EC 3.4.21.89]
  lepB (C7J88_10100): signal peptidase I [K03100; EC 3.4.21.89]
  C7J88_00745: lipoprotein signal peptidase [K03101; EC 3.4.23.36]
  C7J88_01020: signal recognition particle protein [K03106; EC 3.6.5.4]
  yajC (C7J88_01760): preprotein translocase subunit YajC [K03210]
  C7J88_04720: hypothetical protein [K03217]
